Peroxisome - Mycobacterium senriense
KEGG pathway mser04146
Organism: Mycobacterium senriense (Prokaryotes > Bacteria > Actinomycetota > Mycobacterium)
The steps and any description are KEGG's general ones. This genome's genes are matched to them by orthology.
Only part of this genome's gene assignments is listed here.
Class: Cellular Processes > Transport and catabolism

[Genes]
- icd (MTY59_05230): isocitrate dehydrogenase [K00031; EC 1.1.1.42]
- icd2 (MTY59_05240): isocitrate dehydrogenase [K00031; EC 1.1.1.42]
- aao (MTY59_42150): D-amino-acid oxidase [K00273; EC 1.4.3.3]
- MTY59_00980: CoA transferase [K01796; EC 5.1.99.4]
- nudC (MTY59_03280): NAD+ diphosphatase [K03426; EC 3.6.1.22]
- MTY59_02670: catalase [K03781; EC 1.11.1.6]
- katA (MTY59_22520): catalase [K03781; EC 1.11.1.6]
- sodA (MTY59_20650): superoxide dismutase, Fe-Mn family [K04564; EC 1.15.1.1]
